Organism: Dermacoccus nishinomiyaensis. Proteins placed by automatic annotation (unreviewed entries).

Sub-pathway: 7,8-diaminononanoate from 8-amino-7-oxononanoate (SAM route)
Step 1 of 1: adenosylmethionine--8-amino-7-oxononanoate transaminase (EC 2.6.1.62). Genes: bioA (HX89_01930, A0A075JF95)
  (8S)-8-amino-7-oxononanoate + S-adenosyl-L-methionine = S-adenosyl-4-methylsulfanyl-2-oxobutanoate + (7R,8S)-7,8-diammoniononanoate [RHEA:16861]

Sub-pathway: biotin from 7,8-diaminononanoate
Step 1 of 2: dethiobiotin synthase (EC 6.3.3.3). Genes: bioD (HX89_01920, A0A075JE47)
  (7R,8S)-7,8-diammoniononanoate + CO2 + ATP = (4R,5S)-dethiobiotin + ADP + phosphate + 3 H(+) [RHEA:15805]
Step 2 of 2: biotin synthase (EC 2.8.1.6). Genes: bioB (HX89_01950, A0A075JE48)
  (4R,5S)-dethiobiotin + (sulfur carrier)-SH + 2 reduced [2Fe-2S]-[ferredoxin] + 2 S-adenosyl-L-methionine = (sulfur carrier)-H + biotin + 2 5'-deoxyadenosine + 2 L-methionine + 2 oxidized [2Fe-2S]-[ferredoxin] [RHEA:22060]

Pathway: biotin biosynthesis (cofactor biosynthesis) in Dermacoccus nishinomiyaensis.
